1-deoxy-D-xylulose 5-phosphate biosynthesis in Candidatus Vesicomyidisocius calyptogenae

Class: Metabolic intermediate biosynthesis. Proteins placed by automatic annotation (unreviewed entries).

Sub-pathway: 1-deoxy-D-xylulose 5-phosphate from D-glyceraldehyde 3-phosphate and pyruvate
Step 1 of 1: 1-deoxy-D-xylulose-5-phosphate synthase (EC 2.2.1.7). Genes: dxs (COSY_0360, A5CX37)
  D-glyceraldehyde 3-phosphate + pyruvate + H(+) = 1-deoxy-D-xylulose 5-phosphate + CO2 [RHEA:12605]
